NAD Metabolism in Idiomarina indica CGMCC 1 10824
Subsystem of EMBL GEMs Idiomarina indica CGMCC 1 10824, a genome-scale metabolic model of Idiomarina indica CGMCC 1 10824. It holds 4 reactions and 2 genes.
The model file names no subsystems; reactions are grouped by the subsystem or pathway that their identifiers have in BiGG, VMH, KEGG or MetaCyc, so a group may be only a fragment of its pathway.

1. Nicotinate-mononucleotide adenylyltransferase (NADS2), EC 6.3.5.1
   ATP + Deamino-NAD+ + L-Glutamine + H2O → AMP + L-Glutamate + H+ + NAD+ + Diphosphate  (cytosol)
   Genes: WP_092593225.1

2. Nicotinamide ribonucleotide phosphohydrolase (NMNHYD), EC 3.1.3.5
   H2O + NMN → Phosphate + N Ribosylnicotinamide C11H15N2O5  (cytosol)
   Genes: WP_092591259.1

3. Nicotinate D-ribonucleotide synthase (ATP) (NICRNS), EC 2.7.1.173
   ATP + Nicotinate D-ribonucleoside → ADP + H+ + Nicotinate D-ribonucleotide  (cytosol)
   Genes: WP_092591259.1

4. 5'-nucleotidase (NT5C), EC 3.1.3.5
   H2O + Nicotinate D-ribonucleotide → Phosphate + Nicotinate D-ribonucleoside  (cytosol)

Genes: WP_092593225.1, WP_092591259.1